Organism: Saccharum spontaneum

Inferred computationally, by protein orthology, from the curated rice pathway; names of forms and residue numbers follow that pathway's proteins.

Steps, following the curated links (steps without a link are placed after those that make their inputs):

(1) G3P from DHAP
DHAP + H+ + NAD(P)H => G3P + NAD(P)+
Location: cytosol
Where:
  DHAP = glycerone phosphate(2-)
  G3P = sn-glycerol 3-phosphate(2-)

(2) Synthesis of 1-acyl-sn-glycerol-3-phosphate
G3P + acyl-CoA => 1-acyl LPA + CoA-SH
Location: cytosol
Catalysed by: Homologues of Glycerol-3-phosphate-O-acyltransferase [endoplasmic reticulum membrane], glycerol-3-phosphate O-acyltransferase activity (EC 2.3.1.15)
Where:
  1-acyl LPA = 1-acyl-sn-glycerol 3-phosphate
  CoA-SH = coenzyme A(4-)
  Homologues of Glycerol-3-phosphate-O-acyltransferase = any of Sspon.02G0035310-1P, Sspon.02G0006470-1A, Sspon.02G0006470-2D, Sspon.02G0035310-3D, Sspon.02G0035310-2C, Sspon.02G0035310-1B

(3) Synthesis of phosphatidic acid
1-acyl LPA + acyl-CoA => PA + CoA-SH
Location: cytosol
Catalysed by: Homologues of 1-acylglycerol-3-phosphate acyltransferase [endoplasmic reticulum membrane], 1-acylglycerol-3-phosphate O-acyltransferase activity (EC 2.3.1.51)
Where:
  PA = phosphatidate(2-)
  Homologues of 1-acylglycerol-3-phosphate acyltransferase = any of Sspon.02G0054830-1C, Sspon.06G0017590-2D, Sspon.06G0017590-1A
Followed by: step 4

(4) CDP-DAG synthesis
CTP [cytosol] + PA [cytosol] => CDP-DAG [endoplasmic reticulum membrane] + PPi [cytosol]
Catalysed by: Phosphatidate cytidylyltransferase [endoplasmic reticulum membrane], phosphatidate cytidylyltransferase activity (EC 2.7.7.41)
Where:
  CDP-DAG = CDP-diacylglycerol(2-)
  Phosphatidate cytidylyltransferase = any of Sspon.03G0020340-2B, Homologues of phosphatidate cytidylyltransferase
  Homologues of phosphatidate cytidylyltransferase = any of Sspon.02G0016730-4D, Sspon.02G0016730-3C, Sspon.02G0016730-1A
Followed by: step 5

(5) Synthesis of phosphatidylserine
L-Ser [cytosol] + CDP-DAG [endoplasmic reticulum membrane] => CMP [cytosol] + PS [endoplasmic reticulum membrane]
Catalysed by: CDP-DAG-serine O-phosphatidyltransferase [endoplasmic reticulum membrane], CDP-diacylglycerol-serine O-phosphatidyltransferase activity (EC 2.7.8.8)
Where:
  L-Ser = L-serine zwitterion
  CMP = cytidine 5'-monophosphate(2-)
  PS = 3-sn-phosphatidyl-L-serine
  CDP-DAG-serine O-phosphatidyltransferase = any of Sspon.07G0030270-1C, Homologues of CDP-DAG-serine O-phosphatidyltransferase
  Homologues of CDP-DAG-serine O-phosphatidyltransferase = any of Sspon.03G0018990-1A, Sspon.03G0018990-2B

(6) Decarboxylation of phosphatidylserine
PS [mitochondrial inner membrane] => PE [mitochondrial inner membrane] + CO2 [mitochondrial matrix]
Catalysed by: Sspon.03G0037960-2D [mitochondrial inner membrane], phosphatidylserine decarboxylase activity (EC 4.1.1.65)
Where:
  PE = phosphatidylethanolamine zwitterion

(7) DHAP from G3P
G3P + NAD(P)+ => DHAP + H+ + NAD(P)H
Location: cytosol
Catalysed by: Glycerol-3-phosphate dehydrogenase, glycerol-3-phosphate dehydrogenase [NAD(P)+] activity (EC 1.1.1.94)
Where:
  Glycerol-3-phosphate dehydrogenase = any of Homologues of Glycerol-3-phosphate dehydrogenase, Sspon.03G0004260-1P, Sspon.03G0026980-2C
  Homologues of Glycerol-3-phosphate dehydrogenase = any of Sspon.03G0004260-2C, Sspon.03G0004260-1A

(8) Synthesis of phosphatidic acid
1-acyl-sn-glycerol-3-phosphate [chloroplast envelope] + acyl-CoA [chloroplast stroma] => PA [chloroplast envelope] + CoA-SH [chloroplast stroma]
Catalysed by: Homologues of 1-acylglycerol-3-phosphate acyltransferase [chloroplast envelope], 1-acylglycerol-3-phosphate O-acyltransferase activity (EC 2.3.1.51)

Genes (24): Sspon.01G0044190-1B, Sspon.01G0044190-2C, Sspon.01G0044190-3D, Sspon.02G0006470-1A, Sspon.02G0006470-2D, Sspon.02G0016730-1A, Sspon.02G0016730-3C, Sspon.02G0016730-4D, Sspon.02G0035310-1B, Sspon.02G0035310-1P, Sspon.02G0035310-2C, Sspon.02G0035310-3D, Sspon.02G0054830-1C, Sspon.03G0004260-1A, Sspon.03G0004260-1P, Sspon.03G0004260-2C, Sspon.03G0018990-1A, Sspon.03G0018990-2B, Sspon.03G0020340-2B, Sspon.03G0026980-2C, Sspon.03G0037960-2D, Sspon.06G0017590-1A, Sspon.06G0017590-2D, Sspon.07G0030270-1C

These steps make up the pathway: Phospholipid biosynthesis I
Plant Reactome R-SSP-1119402; GO: phospholipid biosynthetic process (GO:0008654)

Part of: Fatty acid and lipid metabolism